Gluconeogenesis in Photobacterium lipolyticum

Class: Carbohydrate biosynthesis. Proteins placed by automatic annotation (unreviewed entries).

Member: pyruvate, water dikinase (EC 2.7.9.2). Genes: C9I89_16800 (A0A2T3MV26), C9I89_03640 (A0A2T3N2N7)
  pyruvate + ATP + H2O = phosphoenolpyruvate + AMP + phosphate + 2 H(+) [RHEA:11364]
Member: glucose-6-phosphate isomerase (EC 5.3.1.9). Genes: pgi (C9I89_21045, A0A2T3MS44)
  alpha-D-glucose 6-phosphate = beta-D-fructose 6-phosphate [RHEA:11816]
Member: triose-phosphate isomerase (EC 5.3.1.1). Genes: tpiA (C9I89_11365, A0A2T3MY31)
  D-glyceraldehyde 3-phosphate = dihydroxyacetone phosphate [RHEA:18585]
Member: phosphoenolpyruvate carboxykinase (ATP) (EC 4.1.1.49). Genes: pckA (C9I89_17960, A0A2T3MTZ2)
  oxaloacetate + ATP = phosphoenolpyruvate + ADP + CO2 [RHEA:18617]
